CTP biosynthesis via de novo pathway in Microbacterium aurantiacum

Class: Pyrimidine metabolism. Proteins placed by automatic annotation (unreviewed entries).

Sub-pathway: UDP from UMP (UMPK route)
Step 1 of 1: UMP kinase (EC 2.7.4.22). Genes: pyrH (XI38_10765, A0A0M8MDP5)
  UMP + ATP = UDP + ADP [RHEA:24400]

Sub-pathway: CTP from UDP
Step 2 of 2: CTP synthase (glutamine hydrolyzing) (EC 6.3.4.2). Genes: pyrG (XI38_04850, A0A0M8MJ82)
  UTP + L-glutamine + ATP + H2O = CTP + L-glutamate + ADP + phosphate + 2 H(+) [RHEA:26426]
  UTP + NH4(+) + ATP = CTP + ADP + phosphate + 2 H(+) [RHEA:16597]
  L-glutamine + H2O = L-glutamate + NH4(+) [RHEA:15889]
